Tyrosine metabolism - Pseudomonas bubulae
KEGG pathway pbub00350
Organism: Pseudomonas bubulae (Prokaryotes > Bacteria > other Gammaproteobacteria > Pseudomonas)
Projected from a reference pathway through KEGG orthologs, so not all of it need apply to this organism.
Only part of this genome's gene assignments is listed here.
Class: Metabolism > Amino acid metabolism

[Tyrosine degradation, tyrosine => homogentisate (module M00044, partly present)]
(1) L-Tyrosine <=> 3-(4-Hydroxyphenyl)pyruvate. L-Tyrosine + 2-Oxoglutarate <=> 3-(4-Hydroxyphenyl)pyruvate + L-Glutamate (R00734, EC 2.6.1.9). Catalysed by histidinol-phosphate aminotransferase: hisC (V6B39_12060), hisC (V6B39_22815).
(2) 3-(4-Hydroxyphenyl)pyruvate => Homogentisate. Reaction R02521.
(3) Homogentisate => 4-Maleylacetoacetate. Homogentisate + Oxygen <=> 4-Maleylacetoacetate (R02519, EC 1.13.11.5). Catalysed by homogentisate 1,2-dioxygenase: hmgA (V6B39_22675).
(4) 4-Maleylacetoacetate <=> 4-Fumarylacetoacetate (R03181, EC 5.2.1.2). Catalysed by maleylacetoacetate isomerase: maiA (V6B39_22665).
(5) 4-Fumarylacetoacetate => Acetoacetate + Fumarate. Acetoacetate + Fumarate <=> 4-Fumarylacetoacetate + H2O (R01364, EC 3.7.1.2). Catalysed by fumarylacetoacetase: fahA (V6B39_22670).

[Further reactions]
2,4-Dihydroxyhept-2-enedioate => Succinate semialdehyde. Succinate semialdehyde + Pyruvate <=> 2,4-Dihydroxyhept-2-enedioate (R01647, EC 4.1.2.52). Catalysed by 4-hydroxy-2-oxoheptanedioate aldolase: V6B39_14320.
Succinate semialdehyde => Succinate. Succinate semialdehyde + NAD+ + H2O <=> Succinate + NADH + H+ (R00713, EC 1.2.1.16). Catalysed by succinate-semialdehyde dehydrogenase / glutarate-semialdehyde dehydrogenase: gabD (V6B39_03365).
Succinate semialdehyde => Succinate. Succinate semialdehyde + NADP+ + H2O <=> Succinate + NADPH + H+ (R00714, EC 1.2.1.16, 1.2.1.79). Catalysed by succinate-semialdehyde dehydrogenase / glutarate-semialdehyde dehydrogenase: gabD.
